Peptidoglycan biosynthesis - Prochlorococcus sp. MIT 0604
KEGG pathway prc00550
Organism: Prochlorococcus sp. MIT 0604 (Prokaryotes > Bacteria > Cyanobacteriota > Prochlorococcus)
Derived from the reference map by orthology, which does not show that the pathway is active here.
Class: Metabolism > Glycan biosynthesis and metabolism

Reactions
* UDP-N-acetyl-alpha-D-glucosamine => UDP-N-acetyl-3-(1-carboxyvinyl)-D-glucosamine. Phosphoenolpyruvate + UDP-N-acetyl-alpha-D-glucosamine <=> UDP-N-acetyl-3-(1-carboxyvinyl)-D-glucosamine + Orthophosphate (R00660, EC 2.5.1.7). Catalysed by UDP-N-acetylglucosamine 1-carboxyvinyltransferase: EW14_1602.
* UDP-N-acetyl-3-(1-carboxyvinyl)-D-glucosamine => UDP-N-acetylmuramate. UDP-N-acetylmuramate + NAD+ <=> UDP-N-acetyl-3-(1-carboxyvinyl)-D-glucosamine + NADH + H+ (R03191, EC 1.3.1.98). Catalysed by UDP-N-acetylmuramate dehydrogenase: EW14_0021.
* UDP-N-acetylmuramoyl-L-alanine => UDP-N-acetylmuramoyl-L-alanyl-D-glutamate. ATP + UDP-N-acetylmuramoyl-L-alanine + D-Glutamate <=> ADP + Orthophosphate + UDP-N-acetylmuramoyl-L-alanyl-D-glutamate (R02783, EC 6.3.2.9). Catalysed by UDP-N-acetylmuramoylalanine--D-glutamate ligase: EW14_1668.
* UDP-N-acetylmuramoyl-L-alanyl-gamma-D-glutamyl-L-lysine + D-Alanyl-D-alanine => UDPMurNAc(oyl-L-Ala-D-gamma-Glu-L-Lys-D-Ala-D-Ala). ATP + UDP-N-acetylmuramoyl-L-alanyl-gamma-D-glutamyl-L-lysine + D-Alanyl-D-alanine <=> ADP + Orthophosphate + UDPMurNAc(oyl-L-Ala-D-gamma-Glu-L-Lys-D-Ala-D-Ala) (R04573, EC 6.3.2.10). Catalysed by UDP-N-acetylmuramoyl-tripeptide--D-alanyl-D-alanine ligase: EW14_0655.
* UDPMurNAc(oyl-L-Ala-D-gamma-Glu-L-Lys-D-Ala-D-Ala) + di-trans,poly-cis-Undecaprenyl phosphate => MurAc(oyl-L-Ala-D-gamma-Glu-L-Lys-D-Ala-D-Ala)-diphospho-undecaprenol. UDPMurNAc(oyl-L-Ala-D-gamma-Glu-L-Lys-D-Ala-D-Ala) + di-trans,poly-cis-Undecaprenyl phosphate <=> UMP + MurAc(oyl-L-Ala-D-gamma-Glu-L-Lys-D-Ala-D-Ala)-diphospho-undecaprenol (R05629, EC 2.7.8.13). Catalysed by phospho-N-acetylmuramoyl-pentapeptide-transferase: EW14_2079.
* MurAc(oyl-L-Ala-D-gamma-Glu-L-Lys-D-Ala-D-Ala)-diphospho-undecaprenol => Undecaprenyl-diphospho-N-acetylmuramoyl-(N-acetylglucosamine)-L-alanyl-gamma-D-glutamyl-L-lysyl-D-alanyl-D-alanine. MurAc(oyl-L-Ala-D-gamma-Glu-L-Lys-D-Ala-D-Ala)-diphospho-undecaprenol + UDP-N-acetyl-alpha-D-glucosamine <=> Undecaprenyl-diphospho-N-acetylmuramoyl-(N-acetylglucosamine)-L-alanyl-gamma-D-glutamyl-L-lysyl-D-alanyl-D-alanine + UDP (R05662, EC 2.4.1.227). Catalysed by UDP-N-acetylglucosamine--N-acetylmuramyl-(pentapeptide) pyrophosphoryl-undecaprenol N-acetylglucosamine transferase: EW14_0240.
* UDP-N-acetylmuramoyl-L-alanyl-D-glutamate => UDP-N-acetylmuramoyl-L-alanyl-gamma-D-glutamyl-meso-2,6-diaminopimelate. ATP + UDP-N-acetylmuramoyl-L-alanyl-D-glutamate + meso-2,6-Diaminoheptanedioate <=> ADP + Orthophosphate + UDP-N-acetylmuramoyl-L-alanyl-gamma-D-glutamyl-meso-2,6-diaminopimelate (R02788, EC 6.3.2.13). Catalysed by UDP-N-acetylmuramoyl-L-alanyl-D-glutamate--2,6-diaminopimelate ligase: EW14_0450.
* UDP-N-acetylmuramoyl-L-alanyl-gamma-D-glutamyl-meso-2,6-diaminopimelate + D-Alanyl-D-alanine => UDP-N-acetylmuramoyl-L-alanyl-D-glutamyl-6-carboxy-L-lysyl-D-alanyl-D-alanine. ATP + UDP-N-acetylmuramoyl-L-alanyl-gamma-D-glutamyl-meso-2,6-diaminopimelate + D-Alanyl-D-alanine <=> ADP + Orthophosphate + UDP-N-acetylmuramoyl-L-alanyl-D-glutamyl-6-carboxy-L-lysyl-D-alanyl-D-alanine (R04617, EC 6.3.2.10). Catalysed by UDP-N-acetylmuramoyl-tripeptide--D-alanyl-D-alanine ligase: EW14_0655.
* UDP-N-acetylmuramoyl-L-alanyl-D-glutamyl-6-carboxy-L-lysyl-D-alanyl-D-alanine + di-trans,poly-cis-Undecaprenyl phosphate => Undecaprenyl-diphospho-N-acetylmuramoyl-L-alanyl-D-glutamyl-meso-2,6-diaminopimeloyl-D-alanyl-D-alanine. UDP-N-acetylmuramoyl-L-alanyl-D-glutamyl-6-carboxy-L-lysyl-D-alanyl-D-alanine + di-trans,poly-cis-Undecaprenyl phosphate <=> UMP + Undecaprenyl-diphospho-N-acetylmuramoyl-L-alanyl-D-glutamyl-meso-2,6-diaminopimeloyl-D-alanyl-D-alanine (R05630, EC 2.7.8.13). Catalysed by phospho-N-acetylmuramoyl-pentapeptide-transferase: EW14_2079.
* Undecaprenyl-diphospho-N-acetylmuramoyl-L-alanyl-D-glutamyl-meso-2,6-diaminopimeloyl-D-alanyl-D-alanine => Undecaprenyl-diphospho-N-acetylmuramoyl-(N-acetylglucosamine)-L-alanyl-D-glutamyl-meso-2,6-diaminopimeloyl-D-alanyl-D-alanine. Undecaprenyl-diphospho-N-acetylmuramoyl-L-alanyl-D-glutamyl-meso-2,6-diaminopimeloyl-D-alanyl-D-alanine + UDP-N-acetyl-alpha-D-glucosamine <=> Undecaprenyl-diphospho-N-acetylmuramoyl-(N-acetylglucosamine)-L-alanyl-D-glutamyl-meso-2,6-diaminopimeloyl-D-alanyl-D-alanine + UDP (R05032, EC 2.4.1.227). Catalysed by UDP-N-acetylglucosamine--N-acetylmuramyl-(pentapeptide) pyrophosphoryl-undecaprenol N-acetylglucosamine transferase: EW14_0240.
* UDP-N-acetyl-3-(1-carboxyvinyl)-D-glucosamine => UDP-N-acetylmuramate. UDP-N-acetylmuramate + NADP+ <=> UDP-N-acetyl-3-(1-carboxyvinyl)-D-glucosamine + NADPH + H+ (R03192, EC 1.3.1.98). Catalysed by UDP-N-acetylmuramate dehydrogenase: EW14_0021.
* D-Alanine <=> D-Alanyl-D-alanine. ATP + 2 D-Alanine <=> ADP + Orthophosphate + D-Alanyl-D-alanine (R01150, EC 6.3.2.4). Catalysed by D-alanine-D-alanine ligase: EW14_1608.
* trans,trans-Farnesyl diphosphate => di-trans,poly-cis-Undecaprenyl diphosphate. trans,trans-Farnesyl diphosphate + 8 Isopentenyl diphosphate <=> di-trans,poly-cis-Undecaprenyl diphosphate + 8 Diphosphate (R06447, EC 2.5.1.31). Catalysed by undecaprenyl diphosphate synthase: EW14_1232.
* di-trans,poly-cis-Undecaprenyl diphosphate => di-trans,poly-cis-Undecaprenyl phosphate. di-trans,poly-cis-Undecaprenyl diphosphate + H2O <=> di-trans,poly-cis-Undecaprenyl phosphate + Orthophosphate (R05627, EC 3.6.1.27). Catalysed by undecaprenyl-diphosphatase: EW14_0933.

Other genes on the map
* EW14_0469: Multimodular transpeptidase-transglycosylase [K05366; EC 2.4.99.28, 3.4.16.4]
* EW14_1798: Cell division protein FtsW [K03588; EC 2.4.99.28]
* EW14_1938: Rod shape-determining protein RodA [K05837; EC 2.4.99.28]
* EW14_0052: Cell division protein FtsI (Peptidoglycan synthetase) [K05515; EC 3.4.16.4]
* EW14_0564: Cell division protein FtsI (Peptidoglycan synthetase) [K03587; EC 3.4.16.4]
* EW14_1007: D-alanyl-D-alanine carboxypeptidase [K07259; EC 3.4.16.4, 3.4.21.-]
* EW14_0850: D-alanyl-D-alanine carboxypeptidase [K07260; EC 3.4.17.14]
